UDP-alpha-D-glucuronate biosynthesis in Flagellimonas nanhaiensis

Class: Nucleotide-sugar biosynthesis. Proteins placed by automatic annotation (unreviewed entries).

Sub-pathway: UDP-alpha-D-glucuronate from UDP-alpha-D-glucose
Step 1 of 1: UDP-glucose 6-dehydrogenase (EC 1.1.1.22). Genes: DX873_18505 (A0A371JKW6)
  UDP-alpha-D-glucose + 2 NAD(+) + H2O = UDP-alpha-D-glucuronate + 2 NADH + 3 H(+) [RHEA:23596]
